Pathway: Novobiocin biosynthesis - Acidovorax sacchari
KEGG pathway asah00401
Organism: Acidovorax sacchari (Prokaryotes > Bacteria > Betaproteobacteria > Acidovorax)
Derived from the reference map by orthology, which does not show that the pathway is active here.
Only part of this genome's gene assignments is listed here.
Class: Metabolism > Biosynthesis of other secondary metabolites

[Reactions]
* L-Tyrosine <=> 3-(4-Hydroxyphenyl)pyruvate. L-Tyrosine + 2-Oxoglutarate <=> 3-(4-Hydroxyphenyl)pyruvate + L-Glutamate (R00734, EC 2.6.1.1). Catalysed by aspartate aminotransferase: AVXHC19_29920.
